Organism: Trabulsiella guamensis ATCC 49490. Proteins placed by automatic annotation (unreviewed entries).

Member: anhydro-N-acetylmuramic acid kinase (EC 2.7.1.170). Genes: anmK (GTGU_00484, A0A085AL13)
  1,6-anhydro-N-acetyl-beta-muramate + ATP + H2O = N-acetyl-D-muramate 6-phosphate + ADP + H(+) [RHEA:24952]
Member: N-acetylmuramic acid 6-phosphate etherase (EC 4.2.1.126). Genes: murQ (GTGU_03967, A0A084ZQV7)
  N-acetyl-D-muramate 6-phosphate + H2O = N-acetyl-D-glucosamine 6-phosphate + (R)-lactate [RHEA:26410]

Pathway: 1,6-anhydro-N-acetylmuramate degradation (amino-sugar metabolism) in Trabulsiella guamensis ATCC 49490.
